Nonribosomal peptide structures - Bacillus nitratireducens
KEGG pathway bnt01054
Organism: Bacillus nitratireducens (Prokaryotes > Bacteria > Bacilli > Bacillus)
Derived from the reference map by orthology, which does not show that the pathway is active here.
Class: Metabolism > Metabolism of terpenoids and polyketides

[Genes]
GSN03_13075: amino acid racemase [K01779; EC 5.1.1.13]
